627089.4 (emmamglass/ProbioticsAndWomensHealth): Tyrosine metabolism
Organism: Mycobacterium simulans
18 reactions and 20 genes.
The model file names no subsystems; reactions are grouped by the subsystem or pathway that their identifiers have in BiGG, VMH, KEGG or MetaCyc, so a group may be only a fragment of its pathway.
Gene identifiers with a prefix, such as noy:EXE57_01185, appear to be sequence matches in KEGG and can belong to other species.

1. 3-Maleylpyruvate cis-trans-isomerase (rxn02728_c), EC 5.2.1.2, 5.2.1.4
   Maleylpyruvate <=> 3-Fumarylpyruvate  (cytosol)
   Genes: noy:EXE57_01185

2. Adrenaline Oxidase (rxn21212_c), EC 1.4.3.4
   L-Adrenaline + H2O + O2 => H2O2 + Methanamine + 3,4-Dihydroxymandelaldehyde  (cytosol)
   Genes: noz:DMB37_36910 or mmc:Mmcs_1556 or mmae:MMARE11_32620 or mcx:BN42_41214

3. 3,4-Dihydroxyphenylglycolaldehyde Reductase (rxn38318_c), EC 1.1.1.1
   3,4-Dihydroxymandelaldehyde + NADH + H+ <=> 3,4-Dihydroxyphenylethyleneglycol + NAD  (cytosol)
   Genes: mia:OCU_26730 or cbw:RR42_s2823 or nad:NCTC11293_04167 or efa:EF0111 or rpb:RPB_1148 or mcz:BN45_40005 or mmi:MMAR_2782 or mnv:MNVI_18740 or bts:Btus_1061 or mhad:B586_05040 or efd:EFD32_0104 or mnv:MNVI_44860

4. S-Adenosyl-L-methionine:catechol O-methyltransferase (rxn03334_c), EC 2.1.1.6
   S-Adenosyl-L-methionine + 3,4-Dihydroxyphenylethyleneglycol <=> 3-Methoxy-4-hydroxyphenylethyleneglycol + S-Adenosyl-homocysteine + H+  (cytosol)
   Genes: mtu:Rv1703c

5. Adrenaline O-Methyltransferase (rxn21213_c), EC 2.1.1.6
   S-Adenosyl-L-methionine + L-Adrenaline <=> S-Adenosyl-homocysteine + H+ + L-Metanephrine  (cytosol)
   Genes: mtu:Rv1703c

6. S-Adenosyl-L-methionine:catechol O-methyltransferase (rxn03339_c), EC 2.1.1.6
   Dihydroxymandelic acid + S-Adenosyl-L-methionine <=> Vanillylmandelic acid + S-Adenosyl-homocysteine + H+  (cytosol)
   Genes: mtu:Rv1703c

7. RXN6666-7 (rxn27001_c), EC 2.1.1.6
   S-Adenosyl-L-methionine + Dopamine <=> S-Adenosyl-homocysteine + H+ + 3-Methoxytyramine  (cytosol)
   Genes: mtu:Rv1703c

8. S-Adenosyl-L-methionine:catechol O-methyltransferase (rxn02367_c), EC 2.1.1.25, 2.1.1.6
   Homoprotocatechuate + S-Adenosyl-L-methionine <=> Homovanillate + S-Adenosyl-homocysteine + H+  (cytosol)
   Genes: mtu:Rv1703c

9. Noradrenaline O-Methyltransferase (rxn21210_c), EC 2.1.1.6
   S-Adenosyl-L-methionine + Arterenol <=> S-Adenosyl-homocysteine + H+ + L-Normetanephrine  (cytosol)
   Genes: mtu:Rv1703c

10. Normetanephrine Oxidase (rxn21214_c), EC 1.4.3.4
   L-Normetanephrine + H2O + O2 => 3-Methoxy-4-hydroxyphenylglycolaldehyde + NH3 + H2O2  (cytosol)
   Genes: noz:DMB37_36910 or mmc:Mmcs_1556 or mmae:MMARE11_32620 or mcx:BN42_41214

11. 3-Methoxytyramine:Oxygen Oxidoreductase (Deaminating) (Copper-Containing) (rxn03342_c), EC 1.4.3.4
   3-Methoxytyramine + H2O + O2 => 3-Methoxy-4-hydroxyphenylacetaldehyde + NH3 + H2O2  (cytosol)
   Genes: noz:DMB37_36910 or mmc:Mmcs_1556 or mmae:MMARE11_32620 or mcx:BN42_41214

12. Metanephrine Oxidase (rxn21216_c), EC 1.4.3.4
   L-Metanephrine + H2O + O2 => H2O2 + Methanamine + 3-Methoxy-4-hydroxyphenylglycolaldehyde  (cytosol)
   Genes: noz:DMB37_36910 or mmc:Mmcs_1556 or mmae:MMARE11_32620 or mcx:BN42_41214

13. 4-(2-Aminoethyl)-1,2-benzenediol:oxygen (rxn27000_c), EC 1.4.3.21, 1.4.3.4, 1.4.3.6
   Dopamine + H2O + O2 => Protocatechuatealdehyde + NH3 + H2O2  (cytosol)
   Genes: noz:DMB37_36910 or mmc:Mmcs_1556 or mmae:MMARE11_32620 or mcx:BN42_41214

14. Tyramine:oxygen oxidoreductase(deaminating)(flavin-containing) (rxn01715_c), EC 1.4.3.21, 1.4.3.4, 1.4.3.6
   Tyramine + H2O + O2 => 4-Hydroxyphenylacetaldehyde + NH3 + H2O2  (cytosol)
   Genes: noz:DMB37_36910 or mmc:Mmcs_1556 or mmae:MMARE11_32620 or mcx:BN42_41214

15. Noradrenaline Oxidase (rxn21211_c), EC 1.4.3.4
   Arterenol + H2O + O2 => NH3 + H2O2 + 3,4-Dihydroxymandelaldehyde  (cytosol)
   Genes: noz:DMB37_36910 or mmc:Mmcs_1556 or mmae:MMARE11_32620 or mcx:BN42_41214

16. 3,4-Dihydroxy-L-Phenylalanine:Oxygen 4,5-Oxidoreductase (Recyclizing) (rxn01494_c), EC 1.13.11.-, 1.13.11.29
   L-Dopa + O2 => 4-(L-Alanin-3-yl)-2-hydroxy-cis,cis-muconate 6-semialdehyde + H+  (cytosol)
   Genes: mtv:RVBD_0781

17. 5-Oxopent-3-ene-1,2,5-tricarboxylate carboxy-lyase (rxn03041_c), EC 4.1.1.68
   5-Carboxy-2-oxohept-3-enedioate + H+ => 2-Hydroxyhepta-2,4-dienedioate + CO2  (cytosol)
   Genes: sti:Sthe_2803

18. rxn02885 (rxn02885_c), EC 5.3.2.M1, 5.3.3.-
   2-Oxohept-3-enedioate <=> 2-Hydroxyhepta-2,4-dienedioate  (cytosol)
   Genes: sti:Sthe_2803